# Non-homologous end-joining - Cephus cinctus (wheat stem sawfly)
KEGG pathway ccin03450
Organism: Cephus cinctus (wheat stem sawfly) (Eukaryotes > Animals > Insects > Hymenoptera)
Projected from a reference pathway through KEGG orthologs, so not all of it need apply to this organism.
Class: Genetic Information Processing > Replication and repair

Nonhomologous end joining (NHEJ) eliminates DNA double-strand breaks (DSBs) by direct ligation. NHEJ involves binding of the KU heterodimer to double-stranded DNA ends, recruitment of DNA-PKcs (MRX complex in yeast), processing of ends, and recruitment of the DNA ligase IV (LIG4)-XRCC4 complex, which brings about ligation. A recent study shows that bacteria accomplish NHEJ using just two proteins (Ku and DNA ligase), whereas eukaryotes require many factors. NHEJ repairs DSBs at all stages of the cell cycle, bringing about the ligation of two DNA DSBs without the need for sequence homology, and so is error-prone.

## Genes
107264628: X-ray repair cross-complementing protein 6 [K10884]
107265465: X-ray repair cross-complementing protein 5 isoform X1 [K10885]
107265108: DNA-dependent protein kinase catalytic subunit isoform X1 [K06642; EC 2.7.11.1]
107262826: uncharacterized protein LOC107262826 isoform X1 [K10886]
mre11 (107270159): double-strand break repair protein MRE11 isoform X1 [K10865]
Fen1 (107263749): flap endonuclease 1 [K04799; EC 3.1.-.-]
